A KEGG organism pathway
Organism: Salinivibrio costicola (Prokaryotes > Bacteria > other Gammaproteobacteria > Salinivibrio)
Genes are placed on KEGG's reference pathway by orthology. The organism may not use every step.

Reaction sequence 1:
1. L-Aspartate => 4-Phospho-L-aspartate. ATP + L-Aspartate <=> ADP + 4-Phospho-L-aspartate (R00480, EC 2.7.2.4). Catalysed by aspartate kinase: lysC (HBA18_01555), HBA18_16500; bifunctional aspartokinase / homoserine dehydrogenase 1: thrA (HBA18_02750); bifunctional aspartokinase / homoserine dehydrogenase 2: HBA18_01025.
2. 4-Phospho-L-aspartate => L-Aspartate 4-semialdehyde. L-Aspartate 4-semialdehyde + Orthophosphate + NADP+ <=> 4-Phospho-L-aspartate + NADPH + H+ (R02291, EC 1.2.1.11). Catalysed by aspartate-semialdehyde dehydrogenase: asd (HBA18_09600), HBA18_10000.
3. L-Aspartate 4-semialdehyde <=> L-Homoserine. L-Homoserine + NAD+ <=> L-Aspartate 4-semialdehyde + NADH + H+ (R01773, EC 1.1.1.3). Catalysed by bifunctional aspartokinase / homoserine dehydrogenase 1: thrA; bifunctional aspartokinase / homoserine dehydrogenase 2: HBA18_01025. Alternatively: L-Homoserine + NADP+ <=> L-Aspartate 4-semialdehyde + NADPH + H+ (R01775, EC 1.1.1.3). Catalysed by bifunctional aspartokinase / homoserine dehydrogenase 1: thrA; bifunctional aspartokinase / homoserine dehydrogenase 2: HBA18_01025.
4. L-Homoserine => O-Phospho-L-homoserine. ATP + L-Homoserine <=> ADP + O-Phospho-L-homoserine (R01771, EC 2.7.1.39). Catalysed by homoserine kinase: thrB (HBA18_02755); homoserine kinase type II: HBA18_06735.
5. O-Phospho-L-homoserine => L-Threonine. O-Phospho-L-homoserine + H2O <=> L-Threonine + Orthophosphate (R01466, EC 4.2.3.1). Catalysed by threonine synthase: thrC (HBA18_02760).

Reaction sequence 2:
1. L-Aspartate => 4-Phospho-L-aspartate. Reaction R00480 (lysC, HBA18_16500, thrA, HBA18_01025), as in step 1 of reaction sequence 1.
2. 4-Phospho-L-aspartate => L-Aspartate 4-semialdehyde. Reaction R02291 (asd, HBA18_10000), as in step 2 of reaction sequence 1.
3. L-Aspartate 4-semialdehyde => L-2,4-Diaminobutanoate. L-Glutamate + L-Aspartate 4-semialdehyde <=> 2-Oxoglutarate + L-2,4-Diaminobutanoate (R06977, EC 2.6.1.76). Catalysed by diaminobutyrate-2-oxoglutarate transaminase: ectB (HBA18_16490); L-2,4-diaminobutyrate transaminase: HBA18_14675.
4. L-2,4-Diaminobutanoate => N(gamma)-Acetyldiaminobutyrate. L-2,4-Diaminobutanoate + Acetyl-CoA <=> N(gamma)-Acetyldiaminobutyrate + CoA (R06978, EC 2.3.1.178). Catalysed by L-2,4-diaminobutyric acid acetyltransferase: ectA (HBA18_16485).
5. N(gamma)-Acetyldiaminobutyrate => Ectoine. N(gamma)-Acetyldiaminobutyrate <=> H2O + Ectoine (R06979, EC 4.2.1.108). Catalysed by L-ectoine synthase: HBA18_16495.

Reaction sequence 3:
1. Ectoine => N(alpha)-Acetyl-L-2,4-diaminobutyrate. Ectoine + H2O <=> N(alpha)-Acetyl-L-2,4-diaminobutyrate (R09800, EC 3.5.4.44). Catalysed by ectoine hydrolase: doeA (HBA18_14650).
2. N(alpha)-Acetyl-L-2,4-diaminobutyrate => L-2,4-Diaminobutanoate. N(alpha)-Acetyl-L-2,4-diaminobutyrate + H2O <=> L-2,4-Diaminobutanoate + Acetate (R09801, EC 3.5.1.125). Catalysed by N2-acetyl-L-2,4-diaminobutanoate deacetylase: doeB (HBA18_14655).
3. L-2,4-Diaminobutanoate => L-Aspartate 4-semialdehyde. Reaction R06977 (ectB, HBA18_14675), as in step 3 of reaction sequence 2.
4. L-Aspartate 4-semialdehyde => L-Aspartate. L-Aspartate 4-semialdehyde + NAD+ + H2O <=> L-Aspartate + NADH + H+ (R09805, EC 1.2.1.-). Catalysed by aspartate-semialdehyde dehydrogenase: HBA18_14670.

Reaction sequence 4:
1. 3-Phospho-D-glycerate <=> 3-Phosphonooxypyruvate. 3-Phospho-D-glycerate + NAD+ <=> 3-Phosphonooxypyruvate + NADH + H+ (R01513, EC 1.1.1.95). Catalysed by D-3-phosphoglycerate dehydrogenase / 2-oxoglutarate reductase: serA (HBA18_02790), HBA18_05495.
2. 3-Phosphonooxypyruvate <=> O-Phospho-L-serine. O-Phospho-L-serine + 2-Oxoglutarate <=> 3-Phosphonooxypyruvate + L-Glutamate (R04173, EC 2.6.1.52). Catalysed by phosphoserine aminotransferase: serC (HBA18_05295).
3. O-Phospho-L-serine => L-Serine. O-Phospho-L-serine + H2O <=> L-Serine + Orthophosphate (R00582, EC 3.1.3.3). Catalysed by phosphoserine phosphatase: serB (HBA18_11010).

Reaction sequence 5:
1. Choline => Betaine aldehyde. Choline + Acceptor <=> Betaine aldehyde + Reduced acceptor (R01025, EC 1.1.99.1). Catalysed by choline dehydrogenase: betA (HBA18_04690), betA (HBA18_08145).
2. Betaine aldehyde => Betaine. Betaine aldehyde + NAD+ + H2O <=> Betaine + NADH + 2 H+ (R02565, EC 1.2.1.8). Catalysed by betaine-aldehyde dehydrogenase: betB (HBA18_04685). Alternatively: Betaine aldehyde + NADP+ + H2O <=> Betaine + NADPH + 2 H+ (R02566, EC 1.2.1.8). Catalysed by betaine-aldehyde dehydrogenase: betB.

Reaction sequence 6:
1. Glycine + Lipoylprotein <=> [Protein]-S8-aminomethyldihydrolipoyllysine + CO2 (R03425, EC 1.4.4.2). Catalysed by glycine cleavage system P protein (glycine dehydrogenase): gcvP (HBA18_15070).
2. [Protein]-S8-aminomethyldihydrolipoyllysine + Tetrahydrofolate <=> Dihydrolipoylprotein + 5,10-Methylenetetrahydrofolate + Ammonia (R04125, EC 2.1.2.10). Catalysed by glycine cleavage system T protein (aminomethyltransferase): gcvT (HBA18_15045).
3. Dihydrolipoylprotein => Lipoylprotein. Dihydrolipoylprotein + NAD+ <=> Lipoylprotein + NADH + H+ (R03815, EC 1.8.1.4). Catalysed by dihydrolipoyl dehydrogenase: HBA18_01080, lpdA (HBA18_02385).
4. From the substrate of step 2: Glycine + Tetrahydrofolate => Ammonia + 5,10-Methylenetetrahydrofolate. Glycine + Tetrahydrofolate + NAD+ <=> 5,10-Methylenetetrahydrofolate + Ammonia + CO2 + NADH + H+ (R01221, EC 1.4.1.27). Catalysed by glycine cleavage system P protein (glycine dehydrogenase): gcvP; dihydrolipoyl dehydrogenase: HBA18_01080, lpdA; glycine cleavage system T protein (aminomethyltransferase): gcvT; glycine cleavage system H protein: gcvH (HBA18_02830), gcvH (HBA18_15065).

Further reactions:
  Glycine <=> L-Serine. 5,10-Methylenetetrahydrofolate + Glycine + H2O <=> Tetrahydrofolate + L-Serine (R00945, EC 2.1.2.1). Catalysed by glycine hydroxymethyltransferase: HBA18_10480, HBA18_15060.
  L-Serine => Pyruvate. L-Serine <=> Pyruvate + Ammonia (R00220, EC 4.3.1.17, 4.3.1.19). Catalysed by L-serine dehydratase: HBA18_07705, HBA18_15055; threonine dehydratase: eutB (HBA18_10960), ilvA (HBA18_13305).
  L-Cystathionine <=> L-Cysteine. L-Cystathionine + H2O <=> L-Cysteine + Ammonia + 2-Oxobutanoate (R01001, EC 4.4.1.1). Catalysed by cystathionine gamma-lyase: HBA18_15380.
  Ectoine => 5-Hydroxyectoine. Ectoine + 2-Oxoglutarate + Oxygen <=> 5-Hydroxyectoine + Succinate + CO2 (R08050, EC 1.14.11.55). Catalysed by ectoine hydroxylase: HBA18_00655.
  5-Hydroxyectoine <=> (2S,3S)-2-Acetamido-3-hydroxy-4-aminobutyrate. 5-Hydroxyectoine + H2O <=> (2S,3S)-2-Acetamido-3-hydroxy-4-aminobutyrate (R13638, EC 3.5.4.44). Catalysed by ectoine hydrolase: doeA.
  (2S,3S)-2-Acetamido-3-hydroxy-4-aminobutyrate => 4-Amino-L-allothreonine. (2S,3S)-2-Acetamido-3-hydroxy-4-aminobutyrate + H2O <=> 4-Amino-L-allothreonine + Acetate (R13639, EC 3.5.1.125). Catalysed by N2-acetyl-L-2,4-diaminobutanoate deacetylase: doeB.
  L-Threonine <=> Glycine. L-Threonine <=> Glycine + Acetaldehyde (R00751, EC 4.1.2.48). Catalysed by threonine aldolase: ltaE (HBA18_08645).
  Glycine <=> L-2-Amino-3-oxobutanoic acid. Acetyl-CoA + Glycine <=> CoA + L-2-Amino-3-oxobutanoic acid (R00371, EC 2.3.1.29). Catalysed by glycine C-acetyltransferase: HBA18_00865.
  Glycine <=> Glyoxylate. Glycine + 2-Oxoglutarate <=> Glyoxylate + L-Glutamate (R00372, EC 2.6.1.44). Catalysed by alanine-glyoxylate transaminase / serine-glyoxylate transaminase / serine-pyruvate transaminase: HBA18_01560.
  Glycine <=> L-Allothreonine. L-Allothreonine <=> Glycine + Acetaldehyde (R06171, EC 4.1.2.48). Catalysed by threonine aldolase: ltaE.
  L-Threonine => 2-Oxobutanoate. L-Threonine <=> 2-Oxobutanoate + Ammonia (R00996, EC 4.3.1.19). Catalysed by threonine dehydratase: eutB, ilvA.
  L-Threonine => L-2-Amino-3-oxobutanoic acid. L-Threonine + NAD+ <=> L-2-Amino-3-oxobutanoic acid + NADH + H+ (R01465, EC 1.1.1.103). Catalysed by threonine 3-dehydrogenase: tdh (HBA18_00870).
  L-Serine <=> Hydroxypyruvate. L-Serine + Pyruvate <=> Hydroxypyruvate + L-Alanine (R00585, EC 2.6.1.51). Catalysed by alanine-glyoxylate transaminase / serine-glyoxylate transaminase / serine-pyruvate transaminase: HBA18_01560.
  L-Serine <=> Glycine. L-Serine + Glyoxylate <=> Hydroxypyruvate + Glycine (R00588, EC 2.6.1.45). Catalysed by alanine-glyoxylate transaminase / serine-glyoxylate transaminase / serine-pyruvate transaminase: HBA18_01560.
  L-Serine <=> D-Serine (R00589, EC 5.1.1.10). Catalysed by amino-acid racemase: alr (HBA18_12065).
  L-Serine => Phosphatidylserine. CDP-diacylglycerol + L-Serine <=> CMP + Phosphatidylserine (R01800, EC 2.7.8.8). Catalysed by CDP-diacylglycerol---serine O-phosphatidyltransferase: pssA (HBA18_12710).
  L-Serine => L-Tryptophan. L-Serine + Indoleglycerol phosphate <=> L-Tryptophan + D-Glyceraldehyde 3-phosphate + H2O (R02722, EC 4.2.1.20). Catalysed by tryptophan synthase alpha chain: trpA (HBA18_05590); tryptophan synthase beta chain: trpB (HBA18_05595).
  D-Glycerate <=> Hydroxypyruvate. D-Glycerate + NAD+ <=> Hydroxypyruvate + NADH + H+ (R01388, EC 1.1.1.29). Catalysed by glycerate dehydrogenase: HBA18_11840.
  D-Glycerate => 2-Phospho-D-glycerate. D-Glycerate + ATP <=> 2-Phospho-D-glycerate + ADP (R08572, EC 2.7.1.165). Catalysed by glycerate 2-kinase: HBA18_02410.
  2-Phospho-D-glycerate <=> 3-Phospho-D-glycerate (R01518, EC 5.4.2.12). Catalysed by 2,3-bisphosphoglycerate-independent phosphoglycerate mutase: gpmM (HBA18_00880).

Compounds on the reference map, across all species:
CO2; Ammonia; Pyruvate; Glycine; Glyoxylate; L-Aspartate; L-Serine; L-Tryptophan; L-Cysteine; Tetrahydrofolate; 2-Oxobutanoate; Choline; 5,10-Methylenetetrahydrofolate; Hydroxypyruvate; L-Threonine; 3-Phospho-D-glycerate; Sarcosine; D-Glycerate; L-Homoserine; Creatine; 5-Aminolevulinate; L-Aspartate 4-semialdehyde; Methylglyoxal; Betaine aldehyde; Guanidinoacetate; 2-Phospho-D-glycerate; Betaine; D-Serine; 1,3-Diaminopropane; O-Phospho-L-serine; N,N-Dimethylglycine; O-Phospho-L-homoserine; [Protein]-S8-aminomethyldihydrolipoyllysine; Aminoacetone; Lipoylprotein; L-Cystathionine; Phosphatidylserine; Dihydrolipoylprotein; 4-Phospho-L-aspartate; (R)-1-Aminopropan-2-ol; 3-Phosphonooxypyruvate; L-2,4-Diaminobutanoate; L-2-Amino-3-oxobutanoic acid; L-Allothreonine; Ectoine; N(gamma)-Acetyldiaminobutyrate; 5-Hydroxyectoine; N(alpha)-Acetyl-L-2,4-diaminobutyrate

Name of this pathway: Glycine, serine and threonine metabolism - Salinivibrio costicola
KEGG pathway scot00260
Class: Metabolism > Amino acid metabolism

Serine is derived from 3-phospho-D-glycerate, an intermediate of glycolysis, and glycine is derived from serine. Threonine is an essential amino acid, which animals cannot synthesize. In bacteria and plants, threonine is derived from aspartate.

Modules complete in this genome:
  Serine biosynthesis, glycerate-3P => serine (M00020)
  Ectoine biosynthesis, aspartate => ectoine (M00033)
  Threonine biosynthesis, aspartate => homoserine => threonine (M00018)
  Betaine biosynthesis, choline => betaine (M00555)
  Glycine cleavage system (M00621)
  Ectoine degradation, ectoine => aspartate (M00919)

Related pathways:
  Glycolysis / Gluconeogenesis; Citrate cycle (TCA cycle); Purine metabolism; Alanine, aspartate and glutamate metabolism; Cysteine and methionine metabolism; Valine, leucine and isoleucine biosynthesis; Lysine biosynthesis; Arginine and proline metabolism; Cyanoamino acid metabolism; D-Amino acid metabolism; Glycerophospholipid metabolism; Sphingolipid metabolism; Pyruvate metabolism; Glyoxylate and dicarboxylate metabolism; Propanoate metabolism; Methane metabolism; Porphyrin metabolism; Sulfur metabolism
